Valine Biosynthesis (PW684740)

Organism: Cedecea davisae DSM 4568
Category: Metabolic
Propagated by homology from PW000812

Summary:
The pathway of valine biosynthesis starts with pyruvic acid interacting with a hydrogen ion through a acetolactate synthase / acetohydroxybutanoate synthase or a acetohydroxybutanoate synthase / acetolactate synthase resulting in the release of carbon dioxide and (S)-2-acetolactate. The latter compound then interacts with a hydrogen ion through an NADPH driven acetohydroxy acid isomeroreductase resulting in the release of a NADP and an (R) 2,3-dihydroxy-3-methylvalerate. The latter compound is then dehydrated by a dihydroxy acid dehydratase resulting in the release of water and isovaleric acid. Isovaleric acid interacts with an L-glutamic acid through a Valine Transaminase resulting in a oxoglutaric acid and an L-valine. L-valine is then transported into the periplasmic space through a L-valine efflux transporter.

Reactions among these elements:
1. 2 Pyruvic acid => (S)-2-Acetolactate + Carbon dioxide; enzyme: acetolactate synthase

Proteins:
Uncharacterized protein; Aminodeoxychorismate lyase; Delta-aminolevulinic acid dehydratase; Phosphogluconate dehydratase; Pyruvate dehydrogenase

Genes in the diagram:
HMPREF0201_03701, HMPREF0201_02059, HMPREF0201_00535, HMPREF0201_00892, HMPREF0201_01552, HMPREF0201_04876, edd

Compounds and other labels in the diagram:
(R)-2,3-Dihydroxy-isovalerate; (S)-2-Acetolactate; Carbon dioxide; Hydrogen Ion; Isovaleric acid; L-Glutamic acid; L-Valine; NADP; NADPH; Oxoglutaric acid; Protein; Pyruvic acid; Water